Molybdopterin biosynthesis in Flavobacterium columnare

Class: Cofactor biosynthesis. Proteins placed by automatic annotation (unreviewed entries).

Member: molybdopterin adenylyltransferase (EC 2.7.7.75). Genes: EH230_04395 (A0A2N9PCP0)
  molybdopterin + ATP + H(+) = adenylyl-molybdopterin + diphosphate [RHEA:31331]
Member: molybdopterin molybdotransferase (EC 2.10.1.1). Genes: EH230_04425 (A0A2N9PCP1)
  adenylyl-molybdopterin + molybdate = Mo-molybdopterin + AMP + H(+) [RHEA:35047]
Member: GTP 3',8-cyclase (EC 4.1.99.22). Genes: moaA (EH230_04390, A0A437U9D2)
  GTP + AH2 + S-adenosyl-L-methionine = (8S)-3',8-cyclo-7,8-dihydroguanosine 5'-triphosphate + 5'-deoxyadenosine + L-methionine + A + H(+) [RHEA:49576]
